# ABC transporters - Flavobacterium collinsii
KEGG pathway fcs02010
Organism: Flavobacterium collinsii (Prokaryotes > Bacteria > Bacteroidota > Flavobacterium)
The steps and any description are KEGG's general ones. This genome's genes are matched to them by orthology.
Class: Environmental Information Processing > Membrane transport

Interactions and regulation (reference wiring, genes placed by orthology)
  Key: -> activation, -| inhibition, => induced expression, =| repressed expression, --- binding, -+- dissociation, ..> indirect effect, -/- lost interaction, ... state change.
  Lipopolysaccharide is linked to the complex of btuD + TRV642_0325 [wzm] (relation type not given)
  Molybdate is linked to modF (relation type not given)
  Lipoprotein is linked to the complex of lolD + lolE (relation type not given)
  Lipopolysaccharide is linked to the complex of lptB + TRV642_0052 [lptG] + TRV642_2236 [lptF] (relation type not given)
  D-Methionine is linked to the complex of metN + metI + metQ (relation type not given)
  Phospholipid is linked to the complex of mkl/TRV642_0458 [mlaF] + mlaE/TRV642_0457 [mlaE] + TRV642_3794 [mlaD]/TRV642_4231 [mlaD] (relation type not given)

Genes
  modF (TRV642_2852): ABC transporter ATP-binding protein ModF [K05776]
  TRV642_3794: MlaD domain-containing protein [K02067]
  TRV642_4231: MlaD domain-containing protein [K02067]
  TRV642_0457: ABC-type transport system involved in resistance to organic solvents, permease component [K02066]
  mlaE (TRV642_3792): Intermembrane phospholipid transport system permease protein MlaE [K02066]
  TRV642_0458: Methionine ABC transporter ATP-binding protein [K02065]
  mkl (TRV642_3793): putative ribonucleotide transport ATP-binding protein mkl [K02065]
  metQ (TRV642_3664): L-methionine/D-methionine ABC transporter membrane anchored binding protein [K02073]
  metI (TRV642_3665): L-methionine/D-methionine ABC transporter membrane subunit [K02072]
  metN (TRV642_3666): L-methionine/D-methionine ABC transporter ATP binding subunit [K02071]
  TRV642_0325: Transport permease protein [K09690]
  btuD (TRV642_0324): Vitamin B12 import ATP-binding protein BtuD [K09691; EC 7.5.2.14]
  lolE (TRV642_0500): Lipoprotein-releasing system transmembrane protein LolE [K09808]
  lolE (TRV642_1064): Lipoprotein-releasing system transmembrane protein LolE [K09808]
  lolD (TRV642_2653): Lipoprotein-releasing system ATP-binding protein LolD [K09810; EC 7.6.2.-]
  TRV642_2236: conserved membrane protein of unknown function [K07091]
  TRV642_0052: conserved membrane protein of unknown function [K11720]
  lptB (TRV642_0291): lipopolysaccharide transport system ATP binding protein LptB [K06861; EC 7.5.2.5]
  ftsX (TRV642_0593): Cell division protein FtsX [K09811]
  ftsE (TRV642_2408): Cell division ATP-binding protein FtsE [K09812]
  msbA (TRV642_0132): ATP-dependent lipid A-core flippase [K11085; EC 7.5.2.6]
  yheI (TRV642_2362): putative multidrug resistance ABC transporter ATP-binding/permease protein YheI [K18889]
  TRV642_4351: Multidrug export ATP-binding/permease protein [K18890]
  lagD (TRV642_4575): Lactococcin-G-processing and transport ATP-binding protein LagD [K20344]
